GALP
Organism: Pan troglodytes

Receptors in cell-cell communication lists:
1. GALR1: listed by ConnectomeDB2025; inferred from the human pair; PMID 15944009
2. GALR2: listed by ConnectomeDB2025; inferred from the human pair; PMID 15944009
3. GALR3: listed by ConnectomeDB2025; inferred from the human pair; PMID 15944009